A KEGG organism pathway
Organism: Pseudoduganella albidiflava (Prokaryotes > Bacteria > Betaproteobacteria > Pseudoduganella)
The steps and any description are KEGG's general ones. This genome's genes are matched to them by orthology.
Only part of this genome's gene assignments is listed here.

## Genes
- EYF70_14775: DUF4982 domain-containing protein [K01190; EC 3.2.1.23]
- EYF70_15105: glycoside hydrolase [K01190; EC 3.2.1.23]
- EYF70_16220: DUF4981 domain-containing protein [K01190; EC 3.2.1.23]
- EYF70_16720: beta-hexosaminidase [K12373; EC 3.2.1.52]
- EYF70_16835: beta-hexosaminidase [K12373; EC 3.2.1.52]
- EYF70_08585: glycoside hydrolase family 95 protein [K15923; EC 3.2.1.51]

Name of this pathway: Other glycan degradation - Pseudoduganella albidiflava
KEGG pathway mali00511
Class: Metabolism > Glycan biosynthesis and metabolism
